Fatty acid beta-oxidation in Actinocatenispora sera

Class: Lipid metabolism. Proteins placed by automatic annotation (unreviewed entries).

Member: long-chain-acyl-CoA dehydrogenase (EC 1.3.8.8); medium-chain acyl-CoA dehydrogenase (EC 1.3.8.7). Genes: Asera_34240 (A0A810L4J2)
  a long-chain 2,3-saturated fatty acyl-CoA + oxidized [electron-transfer flavoprotein] + H(+) = a long-chain (2E)-enoyl-CoA + reduced [electron-transfer flavoprotein] [RHEA:17721]
  a medium-chain 2,3-saturated fatty acyl-CoA + oxidized [electron-transfer flavoprotein] + H(+) = a medium-chain (2E)-enoyl-CoA + reduced [electron-transfer flavoprotein] [RHEA:14477]
  a 2,3-saturated acyl-CoA + A = a 2,3-dehydroacyl-CoA + AH2 [RHEA:48608]
Member: 3-hydroxyacyl-CoA dehydrogenase (EC 1.1.1.35). Genes: Asera_40250 (A0A810L3X2)
  a (3S)-3-hydroxyacyl-CoA + NAD(+) = a 3-oxoacyl-CoA + NADH + H(+) [RHEA:22432]
